# Fkbp3
Organism: Mus musculus (translated from human by orthology)
Identifier: Q62446
Protein name: Peptidyl-prolyl cis-trans isomerase FKBP3

Regulation collected from pathway and interaction resources:
Csnk2a1 (Casein kinase II subunit alpha) acts on Fkbp3 [HPRD, PhosphoPoint; PMID 7689229]
Csnk2a2 (Casein kinase II subunit alpha') acts on Fkbp3 [HPRD, PhosphoPoint; PMID 7689229]
Foxp3 (Forkhead box protein P3) regulates transcription of Fkbp3 [HTRIdb; PMID 20554955]
Hif1a (Hypoxia-inducible factor 1-alpha) regulates transcription of Fkbp3 [HTRIdb; PMID 19828020]
Binding partners, no direction known: Hdac1 [HPRD, SPIKE; PMID 11532945, 16189514]; Mdm2 [Lit-BM-17, SPIKE; PMID 19166840]; Yy1 [HPRD, SPIKE; PMID 11532945, 16189514]